NAD(+) biosynthesis in Metarhizium anisopliae BRIP 53293

Class: Cofactor biosynthesis. Proteins placed by automatic annotation (unreviewed entries).

Sub-pathway: nicotinate D-ribonucleotide from nicotinate
Step 1 of 1: nicotinate phosphoribosyltransferase (EC 6.3.4.21). Genes: H634G_04318 (A0A0D9P1I0)
  5-phospho-alpha-D-ribose 1-diphosphate + nicotinate + ATP + H2O = nicotinate beta-D-ribonucleotide + ADP + phosphate + diphosphate [RHEA:36163]

Sub-pathway: quinolinate from L-kynurenine
Step 1 of 3: kynurenine 3-monooxygenase (EC 1.14.13.9). Genes: BNA4 (H634G_05143, A0A0D9P0F2)
  L-kynurenine + NADPH + O2 + H(+) = 3-hydroxy-L-kynurenine + NADP(+) + H2O [RHEA:20545]
Step 2 of 3: kynureninase (EC 3.7.1.3). Genes: BNA5 (H634G_04235, A0A0D9P1K8)
  L-kynurenine + H2O = anthranilate + L-alanine + H(+) [RHEA:16813]
  3-hydroxy-L-kynurenine + H2O = 3-hydroxyanthranilate + L-alanine + H(+) [RHEA:25143]
Step 3 of 3: 3-hydroxyanthranilate 3,4-dioxygenase (EC 1.13.11.6). Genes: BNA1 (H634G_05715, A0A0D9P240), BNA1 (H634G_04655, A0A0D9P2S2)
  3-hydroxyanthranilate + O2 = (2Z,4Z)-2-amino-3-carboxymuconate 6-semialdehyde [RHEA:17953]

Sub-pathway: nicotinate D-ribonucleotide from quinolinate
Step 1 of 1: nicotinate-nucleotide diphosphorylase (carboxylating) (EC 2.4.2.19). Genes: H634G_09510 (A0A0D9NML0)
  nicotinate beta-D-ribonucleotide + CO2 + diphosphate = quinolinate + 5-phospho-alpha-D-ribose 1-diphosphate + 2 H(+) [RHEA:12733]

Sub-pathway: deamido-NAD(+) from nicotinate D-ribonucleotide
Step 1 of 1: nicotinate-nucleotide adenylyltransferase (EC 2.7.7.18); nicotinamide-nucleotide adenylyltransferase (EC 2.7.7.1). Genes: H634G_03166 (A0A0D9P6X0)
  nicotinate beta-D-ribonucleotide + ATP + H(+) = deamido-NAD(+) + diphosphate [RHEA:22860]
  beta-nicotinamide D-ribonucleotide + ATP + H(+) = diphosphate + NAD(+) [RHEA:21360]

Sub-pathway: NAD(+) from deamido-NAD(+) (L-Gln route)
Step 1 of 1: NAD(+) synthase (glutamine-hydrolyzing) (EC 6.3.5.1). Genes: H634G_08753 (A0A0D9NQ16)
  deamido-NAD(+) + L-glutamine + ATP + H2O = L-glutamate + AMP + diphosphate + NAD(+) + H(+) [RHEA:24384]
